A KEGG organism pathway
Organism: Haloterrigena salifodinae (Prokaryotes > Archaea > Methanobacteriota > Haloterrigena)
Projected from a reference pathway through KEGG orthologs, so not all of it need apply to this organism.

Reaction sequence 1
1. L-Serine <=> O-Acetyl-L-serine. L-Serine + Acetyl-CoA <=> O-Acetyl-L-serine + CoA (R00586, EC 2.3.1.30). Catalysed by serine O-acetyltransferase: cysE (JMJ58_09530).
2. O-Acetyl-L-serine + Hydrogen sulfide => L-Cysteine. O-Acetyl-L-serine + Hydrogen sulfide <=> L-Cysteine + Acetate (R00897, EC 2.5.1.47). Catalysed by cysteine synthase: JMJ58_00210, cysK (JMJ58_04990).

Reaction sequence 2 (genes listed for only part of it)
1. L-Aspartate => 4-Phospho-L-aspartate. ATP + L-Aspartate <=> ADP + 4-Phospho-L-aspartate (R00480, EC 2.7.2.4). Catalysed by aspartate kinase: JMJ58_09270.
2. 4-Phospho-L-aspartate => L-Aspartate 4-semialdehyde. L-Aspartate 4-semialdehyde + Orthophosphate + NADP+ <=> 4-Phospho-L-aspartate + NADPH + H+ (R02291, EC 1.2.1.11). Catalysed by aspartate-semialdehyde dehydrogenase: asd (JMJ58_19960).
3. L-Aspartate 4-semialdehyde <=> L-Homoserine. L-Homoserine + NAD+ <=> L-Aspartate 4-semialdehyde + NADH + H+ (R01773, EC 1.1.1.3). Catalysed by homoserine dehydrogenase: JMJ58_04820. Alternatively: L-Homoserine + NADP+ <=> L-Aspartate 4-semialdehyde + NADPH + H+ (R01775, EC 1.1.1.3). Catalysed by homoserine dehydrogenase: JMJ58_04820.
4. L-Homoserine <=> O-Succinyl-L-homoserine. Succinyl-CoA + L-Homoserine <=> CoA + O-Succinyl-L-homoserine (R01777, EC 2.3.1.46). Catalysed by homoserine O-acetyltransferase/O-succinyltransferase: metX (JMJ58_09020).
5. O-Succinyl-L-homoserine => L-Cystathionine. Reaction R03260. No gene is listed for this step.
6. From the product of step 3: L-Homoserine => O-Phospho-L-homoserine. ATP + L-Homoserine <=> ADP + O-Phospho-L-homoserine (R01771, EC 2.7.1.39). Catalysed by homoserine kinase: JMJ58_11890.
7. O-Phospho-L-homoserine => L-Cystathionine. Reaction R13363. No gene is listed for this step.
8. L-Cystathionine => L-Homocysteine. Reaction R01286. No gene is listed for this step.
9. L-Homocysteine => L-Methionine. 5-Methyltetrahydropteroyltri-L-glutamate + L-Homocysteine <=> Tetrahydropteroyltri-L-glutamate + L-Methionine (R04405, EC 2.1.1.14). Catalysed by 5-methyltetrahydropteroyltriglutamate--homocysteine methyltransferase: JMJ58_16895, JMJ58_16900, JMJ58_22390.

Reaction sequence 3 (genes listed for only part of it)
1. L-Methionine => S-Adenosyl-L-methionine. Orthophosphate + Diphosphate + S-Adenosyl-L-methionine <=> ATP + L-Methionine + H2O (R00177, EC 2.5.1.6). Catalysed by S-adenosylmethionine synthetase: JMJ58_00240.
2. S-Adenosyl-L-methionine => S-Adenosyl-L-homocysteine. Reaction R04858. No gene is listed for this step.
3. S-Adenosyl-L-homocysteine => L-Homocysteine. S-Adenosyl-L-homocysteine + H2O <=> Adenosine + L-Homocysteine (R00192, EC 3.13.2.1). Catalysed by adenosylhomocysteinase: JMJ58_08580.
4. L-Serine + L-Homocysteine => L-Cystathionine. Reaction R01290. No gene is listed for this step.

Further reactions
L-Homocysteine => L-Cystathionine. O-Acetyl-L-serine + L-Homocysteine <=> L-Cystathionine + Acetate (R10305, EC 2.5.1.134). Catalysed by cystathionine beta-synthase (O-acetyl-L-serine): JMJ58_03860.
L-Cystathionine <=> L-Cysteine. L-Cystathionine + H2O <=> L-Cysteine + Ammonia + 2-Oxobutanoate (R01001, EC 4.4.1.1). Catalysed by cystathionine gamma-lyase: JMJ58_16940, JMJ58_21085, JMJ58_21490.
Methanethiol => L-Methionine. O-Acetyl-L-homoserine + Methanethiol <=> L-Methionine + Acetate (R00651, EC 2.5.1.49). Catalysed by O-acetylhomoserine (thiol)-lyase: JMJ58_05970, JMJ58_09025.
5'-Methylthioadenosine => 5'-S-Methyl-5'-thioinosine. 5'-Methylthioadenosine + H2O <=> 5'-S-Methyl-5'-thioinosine + Ammonia (R09660, EC 3.5.4.31). Catalysed by 5-methylthioadenosine/S-adenosylhomocysteine deaminase: JMJ58_08590, JMJ58_23120.
S-Inosyl-L-homocysteine => S-Adenosyl-L-homocysteine. S-Adenosyl-L-homocysteine + H2O <=> S-Inosyl-L-homocysteine + Ammonia (R00193, EC 3.5.4.28). Catalysed by 5-methylthioadenosine/S-adenosylhomocysteine deaminase: JMJ58_08590, JMJ58_23120.
L-Homoserine => O-Acetyl-L-homoserine. Acetyl-CoA + L-Homoserine <=> CoA + O-Acetyl-L-homoserine (R01776, EC 2.3.1.31). Catalysed by homoserine O-acetyltransferase/O-succinyltransferase: metX.
O-Acetyl-L-homoserine => L-Homocysteine. O-Acetyl-L-homoserine + Hydrogen sulfide <=> L-Homocysteine + Acetate (R01287, EC 2.5.1.49). Catalysed by O-acetylhomoserine (thiol)-lyase: JMJ58_05970, JMJ58_09025.
O-Acetyl-L-homoserine => L-Homocysteine. O-Acetyl-L-homoserine + Thiosulfate + Thioredoxin + H+ <=> L-Homocysteine + Sulfite + Thioredoxin disulfide + Acetate (R02026). Catalysed by O-acetylhomoserine (thiol)-lyase: JMJ58_05970, JMJ58_09025.
2-Oxobutanoate <=> (S)-2-Aminobutanoate. (S)-2-Aminobutanoate + 2-Oxoglutarate <=> 2-Oxobutanoate + L-Glutamate (R10991, EC 2.6.1.42). Catalysed by branched-chain amino acid aminotransferase: JMJ58_01920, JMJ58_15415.
L-Cysteine <=> Pyruvate. L-Cysteine + H2O <=> Hydrogen sulfide + Pyruvate + Ammonia (R00782, EC 4.4.1.1). Catalysed by cystathionine gamma-lyase: JMJ58_16940, JMJ58_21085, JMJ58_21490.
3-Sulfino-L-alanine => 3-Sulfinylpyruvate. 3-Sulfino-L-alanine + 2-Oxoglutarate <=> 3-Sulfinylpyruvate + L-Glutamate (R02619, EC 2.6.1.1). Catalysed by aspartate aminotransferase: JMJ58_02820, JMJ58_03130, JMJ58_19035.
Mercaptopyruvate => Pyruvate. Mercaptopyruvate + Thioredoxin <=> Hydrogen sulfide + Pyruvate + Thioredoxin disulfide (R03105, EC 2.8.1.2). Catalysed by thiosulfate/3-mercaptopyruvate sulfurtransferase: JMJ58_07945, JMJ58_07950.
L-Cysteine <=> Mercaptopyruvate. L-Cysteine + 2-Oxoglutarate <=> Mercaptopyruvate + Glutamate (R00896, EC 2.6.1.1). Catalysed by aspartate aminotransferase: JMJ58_02820, JMJ58_03130, JMJ58_19035.
L-Cysteate <=> 3-Sulfopyruvate. L-Cysteate + 2-Oxoglutarate <=> 3-Sulfopyruvate + L-Glutamate (R02433, EC 2.6.1.1). Catalysed by aspartate aminotransferase: JMJ58_02820, JMJ58_03130, JMJ58_19035.
L-Cystine => Thiocysteine. L-Cystine + H2O <=> Pyruvate + Ammonia + Thiocysteine (R02408, EC 4.4.1.1). Catalysed by cystathionine gamma-lyase: JMJ58_16940, JMJ58_21085, JMJ58_21490.
3-Phosphonooxypyruvate <=> 3-Phospho-D-glycerate. 3-Phospho-D-glycerate + NAD+ <=> 3-Phosphonooxypyruvate + NADH + H+ (R01513, EC 1.1.1.95). Catalysed by D-3-phosphoglycerate dehydrogenase / 2-oxoglutarate reductase: JMJ58_08965.
O-Phospho-L-serine => L-Cysteine. O-Phospho-L-serine + Hydrogen sulfide <=> L-Cysteine + Orthophosphate (R07274, EC 2.5.1.47). Catalysed by cysteine synthase: JMJ58_00210, cysK.
(2R)-3-Sulfolactate <=> 3-Sulfopyruvate. (2R)-3-Sulfolactate + NAD+ <=> 3-Sulfopyruvate + NADH + H+ (R07136, EC 1.1.1.37). Catalysed by malate dehydrogenase: JMJ58_09640.

The pathway described above: Cysteine and methionine metabolism - Haloterrigena salifodinae
KEGG pathway hsal00270
Class: Metabolism > Amino acid metabolism

Modules complete in this genome
Cysteine biosynthesis, serine => cysteine (M00021)
